# RNA polymerase - Thermus brockianus
KEGG pathway tbc03020
Organism: Thermus brockianus (Prokaryotes > Bacteria > Deinococcota > Thermus)
Projected from a reference pathway through KEGG orthologs, so not all of it need apply to this organism.
Class: Genetic Information Processing > Transcription

Genes:
- rpoB (A0O31_00603): DNA-directed RNA polymerase subunit beta [K03043; EC 2.7.7.6]
- A0O31_00604: DNA-directed RNA polymerase subunit beta' RpoC [K03046; EC 2.7.7.6]
- A0O31_01484: DNA-directed RNA polymerase subunit alpha [K03040; EC 2.7.7.6]
- rpoZ (A0O31_01509): DNA-directed RNA polymerase subunit omega [K03060; EC 2.7.7.6]
